Nucleotides in Marinomonas ushuaiensis DSM 15871
Subsystem of EMBL GEMs Marinomonas ushuaiensis DSM 15871, a genome-scale metabolic model of Marinomonas ushuaiensis DSM 15871. It holds 3 reactions and 3 genes.
The model file names no subsystems; reactions are grouped by the subsystem or pathway that their identifiers have in BiGG, VMH, KEGG or MetaCyc, so a group may be only a fragment of its pathway.

reaction | equation | compartment | EC | gene rule | PMID
Adenylate kinase | CMP + CTP <-> 2 CDP | cytosol | - | WP_036161762.1 | -
Adenylate kinase | CTP + DCMP <-> CDP + DCDP | cytosol | - | WP_036161762.1 | -
Sulfate adenylyltransferase | ATP + H+ + Sulfate -> Adenosine 5'-phosphosulfate + Diphosphate | cytosol | 2.7.7.4 | WP_036163799.1 and WP_036163801.1 | -